L-threonine biosynthesis in Weissella cibaria

Class: Amino-acid biosynthesis. Proteins placed by automatic annotation (unreviewed entries).

Sub-pathway: L-threonine from L-aspartate
Step 1 of 5: aspartate kinase (EC 2.7.2.4). Genes: yclM (QX99_01025, A0A0D1LJY6)
  L-aspartate + ATP = 4-phospho-L-aspartate + ADP [RHEA:23776]
Step 2 of 5: aspartate-semialdehyde dehydrogenase (EC 1.2.1.11). Genes: asd (QX99_01034, A0A0D1LTT1)
  L-aspartate 4-semialdehyde + phosphate + NADP(+) = 4-phospho-L-aspartate + NADPH + H(+) [RHEA:24284]
Step 3 of 5: homoserine dehydrogenase (EC 1.1.1.3). Genes: hom (QX99_01997, A0A0D1LFD0)
  L-homoserine + NADP(+) = L-aspartate 4-semialdehyde + NADPH + H(+) [RHEA:15761]
